One subsystem of EMBL GEMs Pedobacter nyackensis DSM 19625, a genome-scale metabolic model of Pedobacter nyackensis DSM 19625: 3 reactions and 4 genes.
The model file names no subsystems; reactions are grouped by the subsystem or pathway that their identifiers have in BiGG, VMH, KEGG or MetaCyc, so a group may be only a fragment of its pathway.

1. Acyl-CoA dehydrogenase (butanoyl-CoA), EC 1.3.99.2
   Crotonoyl-CoA + H+ + NADH => Butanoyl-CoA + NAD+  (cytosol)
   Genes: WP_084288481.1 or WP_084288985.1 or WP_084290890.1

2. Acyl-CoA dehydrogenase (hexanoyl-CoA), EC 1.3.1.44
   H+ + Trans-Hex-2-enoyl-CoA + NADH => Hexanoyl-CoA (n-C6:0CoA) + NAD+  (cytosol)
   Genes: WP_084288481.1 or WP_084290890.1

3. Fatty acid  CoA ligase  tetradecanoate
   ATP + CoA + Tetradecanoate (n-C14:0) => AMP + Diphosphate + Tetradecanoyl-CoA (n-C14:0CoA)  (cytosol)
   Genes: WP_084292329.1

Subsystem: Fatty Acid Degradation